Organism: Canis familiaris

Inferred computationally, by protein orthology, from the curated human pathway; names of forms and residue numbers follow that pathway's proteins.

Steps, following the curated links (steps without a link are placed after those that make their inputs), forming a cycle whose starting point here is arbitrary:

1. 2-acyl LPS is acylated to PS by LPSAT
Inputs: acyl-CoA [cytosol] + 2-acyl LPS [endoplasmic reticulum membrane]
Outputs: PS [endoplasmic reticulum membrane] + CoA-SH [cytosol]
Enzyme or catalyst: LPSAT [endoplasmic reticulum membrane], 2-acylglycerol-3-phosphate O-acyltransferase activity (EC 2.3.1.52)
Where:
  2-acyl LPS = 2-acyl-sn-glycero-3-phosphoserine
  PS = 3-sn-phosphatidyl-L-serine
  CoA-SH = coenzyme A(4-)
  LPSAT = any of LPCAT3, LPCAT4, MBOAT1
Evidence (PubMed): 18772128, 18458083, 18287005
Followed by: step 4, step 2

2. PS is hydrolyzed to 1-acyl LPS by PLA2[9]
Inputs: PS [endoplasmic reticulum membrane] + H2O [cytosol]
Outputs: 1-acyl LPS [endoplasmic reticulum membrane] + LCFA(-) [endoplasmic reticulum membrane]
Enzyme or catalyst: PLA2(9) [cytosol], A2-type glycerophospholipase activity (EC 3.1.1.4)
Where:
  1-acyl LPS = 1-acyl-sn-glycero-3-phosphoserine
  LCFA(-) = long-chain fatty acid anion
  PLA2(9) = any of PLA2G4A:Ca2+, PLA2G4B, PLA2G4D, PLA2G4E, PLA2G4F, PLAAT3
  PLA2G4A:Ca2+ = complex of 2 Ca2+, PLA2G4A
Evidence (PubMed): 20705608, 18614531
Follows, from another pathway: PC is converted to PS by PTDSS1; PE is converted to PS by PTDSS2
Followed by: step 3

3. 1-acyl LPS is acylated to PS by LPSAT
Inputs: acyl-CoA [cytosol] + 1-acyl LPS [endoplasmic reticulum membrane]
Outputs: PS [endoplasmic reticulum membrane] + CoA-SH [cytosol]
Enzyme or catalyst: LPSAT [endoplasmic reticulum membrane], 1-acylglycerol-3-phosphate O-acyltransferase activity (EC 2.3.1.51)
Evidence (PubMed): 18772128, 18458083, 18287005
Followed by: step 4, step 2

4. PS is hydrolyzed to 2-acyl LPS by PLA2[10]
Inputs: PS [endoplasmic reticulum membrane] + H2O [cytosol]
Outputs: 2-acyl LPS [endoplasmic reticulum membrane] + LCFA(-) [endoplasmic reticulum membrane]
Enzyme or catalyst: PLA2(10) [cytosol], A2-type glycerophospholipase activity (EC 3.1.1.4)
Where:
  PLA2(10) = any of PLA2G4A:Ca2+, PLA2G4D, PLA2G4F
Evidence (PubMed): 20705608
Follows, from another pathway: PC is converted to PS by PTDSS1; PE is converted to PS by PTDSS2
Followed by: step 1

5. OSBPL5,8,10 exchange PS with PI4P from ER membrane to plasma membrane
Inputs: PS [endoplasmic reticulum membrane] + PI4P [plasma membrane]
Outputs: PS [plasma membrane] + PI4P [endoplasmic reticulum membrane]
Enzyme or catalyst: OSBPL5,8,10 [cytosol], phospholipid transfer activity (active unit: OSBPL5,8,10)
Where:
  PI4P = 1-phosphatidyl-1D-myo-inositol 4-phosphate
  OSBPL5,8,10 = any of OSBPL10, OSBPL5, OSBPL8
Evidence (PubMed): 23934110, 22906437, 21220512, 19554302, 26206935
Leads on, in another pathway, to: PI4P is dephosphorylated to PI by SACM1L at the ER membrane

6. PLA1A hydrolyses PS to 2-acyl LPS
Inputs: PS [plasma membrane] + H2O [extracellular region]
Outputs: LCFA(-) [plasma membrane] + 2-acyl LPS [plasma membrane]
Enzyme or catalyst: PLA1A [extracellular region], glycerophospholipid phospholipase A1 activity (EC 3.1.1.32)
Evidence (PubMed): 10196188, 17101204

7. PS is hydrolyzed to 1-acyl LPS by PLA2[15]
Inputs: PS [plasma membrane] + H2O [extracellular region]
Outputs: LCFA(-) [plasma membrane] + 1-acyl LPS [plasma membrane]
Enzyme or catalyst: PLA2(15) [extracellular region], A2-type glycerophospholipase activity (EC 3.1.1.4)
Negative regulators: PLA2R1(21-?) [extracellular region]
Where:
  PLA2(15) = any of PLA2G1B:Ca2+, PLA2G2D:Ca2+, PLA2G2E:Ca2+, PLA2G2F:Ca2+, PLA2G5:Ca2+, PLA2G10:Ca2+, PLA2G12A:Ca2+
  PLA2G1B:Ca2+ = complex of PLA2G1B, Ca2+
  PLA2G2D:Ca2+ = complex of PLA2G2D, Ca2+
  PLA2G2E:Ca2+ = complex of PLA2G2E, Ca2+
  PLA2G2F:Ca2+ = complex of PLA2G2F, Ca2+
  PLA2G5:Ca2+ = complex of Ca2+, PLA2G5
  PLA2G10:Ca2+ = complex of Ca2+, PLA2G10
  PLA2G12A:Ca2+ = complex of PLA2G12A, Ca2+
Evidence (PubMed): 10455175, 2925608, 11830583, 9188469, 7060561, 12522102, 8300559, 11031251, 11112443, 12359733, 10681567, 12161451

Participating genes (21): LPCAT3, LPCAT4, MBOAT1, OSBPL10, OSBPL5, OSBPL8, PLA1A, PLA2G10, PLA2G12A, PLA2G1B, PLA2G2D, PLA2G2E, PLA2G2F, PLA2G4A, PLA2G4B, PLA2G4D, PLA2G4E, PLA2G4F, PLA2G5, PLA2R1, PLAAT3

Name of the pathway: Acyl chain remodelling of PS
Reactome R-CFA-1482801; GO: phosphatidylserine acyl-chain remodeling (GO:0036150)

Part of: Glycerophospholipid biosynthesis

Evidence (PubMed): 18458083, 20705608, 12359733, 18287005